Selenocysteinyl-tRNA(Sec) biosynthesis in Intoshia linei

Class: Aminoacyl-tRNA biosynthesis. Proteins placed by automatic annotation (unreviewed entries).

Sub-pathway: selenocysteinyl-tRNA(Sec) from L-seryl-tRNA(Sec) (archaeal/eukaryal route)
Step 2 of 2: O-phospho-L-seryl-tRNA(Sec):L-selenocysteinyl-tRNA synthase (EC 2.9.1.2). Genes: A3Q56_03707 (A0A177B2Q9)
  O-phospho-L-seryl-tRNA(Sec) + selenophosphate + H2O = L-selenocysteinyl-tRNA(Sec) + 2 phosphate [RHEA:25041]
